# Vesicle trafficking > post-Golgi trafficking > vesicle tethering > RAB-GTPase activities > C-class RAB GTPase

Organism: Sequoiadendron giganteum
Source: MapMan bin assignment (PLAZA 5.0)

Genes assigned to this bin (2):
- SEGI_01036
- SEGI_20689

Identifier: 22.3.4.1.3
Parent bin: Vesicle trafficking > post-Golgi trafficking > vesicle tethering > RAB-GTPase activities
